Pathway: Pyruvate metabolism - Chryseobacterium arthrosphaerae
KEGG pathway carh00620
Organism: Chryseobacterium arthrosphaerae (Prokaryotes > Bacteria > Bacteroidota > Chryseobacterium)
The steps and any description are KEGG's general ones. This genome's genes are matched to them by orthology.
Class: Metabolism > Carbohydrate metabolism

Pyruvate oxidation, pyruvate => acetyl-CoA (module M00307, complete in this genome):
1. Pyruvate + Thiamin diphosphate => 2-(alpha-Hydroxyethyl)thiamine diphosphate. Pyruvate + Thiamin diphosphate <=> 2-(alpha-Hydroxyethyl)thiamine diphosphate + CO2 (R00014, EC 1.2.4.1). Catalysed by pyruvate dehydrogenase E1 component subunit alpha: pdhA (EGY05_07500); pyruvate dehydrogenase E1 component subunit beta: EGY05_16995.
2. 2-(alpha-Hydroxyethyl)thiamine diphosphate + Enzyme N6-(lipoyl)lysine <=> [Dihydrolipoyllysine-residue acetyltransferase] S-acetyldihydrolipoyllysine + Thiamin diphosphate (R03270, EC 1.2.4.1). Catalysed by pyruvate dehydrogenase E1 component subunit alpha: pdhA; pyruvate dehydrogenase E1 component subunit beta: EGY05_16995.
3. [Dihydrolipoyllysine-residue acetyltransferase] S-acetyldihydrolipoyllysine <=> Acetyl-CoA + Enzyme N6-(dihydrolipoyl)lysine. Acetyl-CoA + Enzyme N6-(dihydrolipoyl)lysine <=> CoA + [Dihydrolipoyllysine-residue acetyltransferase] S-acetyldihydrolipoyllysine (R02569, EC 2.3.1.12). Catalysed by pyruvate dehydrogenase E2 component (dihydrolipoyllysine-residue acetyltransferase): EGY05_07505.
- Alternative to steps 1-3: Pyruvate => Acetyl-CoA. Pyruvate + CoA + NAD+ <=> Acetyl-CoA + CO2 + NADH + H+ (R00209, EC 1.2.1.104). Catalysed by pyruvate dehydrogenase E1 component subunit alpha: pdhA; pyruvate dehydrogenase E1 component subunit beta: EGY05_16995; dihydrolipoyl dehydrogenase: lpdA (EGY05_05685), lpdA (EGY05_10695), lpdA (EGY05_14075); pyruvate dehydrogenase E2 component (dihydrolipoyllysine-residue acetyltransferase): EGY05_07505.
4. Enzyme N6-(dihydrolipoyl)lysine <=> Enzyme N6-(lipoyl)lysine. Enzyme N6-(dihydrolipoyl)lysine + NAD+ <=> Enzyme N6-(lipoyl)lysine + NADH + H+ (R07618, EC 1.8.1.4). Catalysed by dihydrolipoyl dehydrogenase: lpdA.

CAM (Crassulacean acid metabolism), dark (module M00168, complete in this genome):
1. Phosphoenolpyruvate + CO2 => Oxaloacetate. Orthophosphate + Oxaloacetate <=> H2O + Phosphoenolpyruvate + CO2 (R00345, EC 4.1.1.31). Catalysed by phosphoenolpyruvate carboxylase: EGY05_05715.
2. Oxaloacetate <=> (S)-Malate. (S)-Malate + NAD+ <=> Oxaloacetate + NADH + H+ (R00342, EC 1.1.1.37). Catalysed by malate dehydrogenase: EGY05_15905.

Further reactions:
- (S)-Malate <=> Pyruvate + CO2. (S)-Malate + NADP+ <=> Pyruvate + CO2 + NADPH + H+ (R00216, EC 1.1.1.40). Catalysed by malate dehydrogenase (oxaloacetate-decarboxylating)(NADP+): EGY05_00800.
- Phosphoenolpyruvate => Pyruvate. ATP + Pyruvate <=> ADP + Phosphoenolpyruvate (R00200, EC 2.7.1.40). Catalysed by pyruvate kinase: pyk (EGY05_19040).
- Acetate <=> Acetyl adenylate. ATP + Acetate <=> Diphosphate + Acetyl adenylate (R00316, EC 6.2.1.1). Catalysed by acetyl-CoA synthetase: acs (EGY05_05855).
- Acetyl adenylate <=> Acetyl-CoA. Acetyl adenylate + CoA <=> AMP + Acetyl-CoA (R00236, EC 6.2.1.1). Catalysed by acetyl-CoA synthetase: acs.
- Acetyl-CoA => Acetoacetyl-CoA. 2 Acetyl-CoA <=> CoA + Acetoacetyl-CoA (R00238, EC 2.3.1.9). Catalysed by acetyl-CoA C-acetyltransferase: EGY05_07575, EGY05_10115, EGY05_23065.
- Acetyl-CoA => (S)-Malate. (S)-Malate + CoA <=> Acetyl-CoA + H2O + Glyoxylate (R00472, EC 2.3.3.9). Catalysed by malate synthase: aceB (EGY05_17210).
- Pyruvate => Acetate. Pyruvate + Ubiquinone + H2O <=> Acetate + Ubiquinol + CO2 (R03145, EC 1.2.5.1). Catalysed by pyruvate dehydrogenase (quinone): EGY05_20850.
- Acetate <=> Acetyl-CoA. Succinyl-CoA + Acetate <=> Acetyl-CoA + Succinate (R10343, EC 2.8.3.18). Catalysed by succinyl-CoA:acetate CoA-transferase: EGY05_02635.
- Acetyl-CoA => Malonyl-CoA. ATP + Acetyl-CoA + HCO3- <=> ADP + Orthophosphate + Malonyl-CoA (R00742, EC 6.4.1.2). Catalysed by acetyl-CoA carboxylase, biotin carboxylase subunit: accC (EGY05_19470); acetyl-CoA carboxylase carboxyl transferase subunit alpha: EGY05_19530; acetyl-CoA carboxylase carboxyl transferase subunit beta: accD (EGY05_22165); acetyl-CoA carboxylase biotin carboxyl carrier protein: accB (EGY05_19465).
- Acetyl-CoA => alpha-Isopropylmalate. alpha-Isopropylmalate + CoA <=> Acetyl-CoA + 3-Methyl-2-oxobutanoic acid + H2O (R01213, EC 2.3.3.13). Catalysed by 2-isopropylmalate synthase: EGY05_08680.
- Oxaloacetate <=> Phosphoenolpyruvate. ATP + Oxaloacetate <=> ADP + Phosphoenolpyruvate + CO2 (R00341, EC 4.1.1.49). Catalysed by phosphoenolpyruvate carboxykinase (ATP): pckA (EGY05_23750).
- Phosphoenolpyruvate => Pyruvate. Nucleoside triphosphate + Pyruvate <=> NDP + Phosphoenolpyruvate (R02320, EC 2.7.1.40). Catalysed by pyruvate kinase: pyk.
- (S)-Malate <=> Fumarate. (S)-Malate <=> Fumarate + H2O (R01082, EC 4.2.1.2). Catalysed by fumarate hydratase, class I: EGY05_20720; fumarate hydratase, class II: fumC (EGY05_20725).
- (S)-Malate <=> Oxaloacetate. (S)-Malate + FAD <=> Oxaloacetate + FADH2 (R01257, EC 1.1.5.4). Catalysed by malate dehydrogenase (quinone): mqo (EGY05_01825).
- Ethanol <=> Acetaldehyde. Ethanol + NADP+ <=> Acetaldehyde + NADPH + H+ (R00746, EC 1.1.1.2). Catalysed by alcohol dehydrogenase (NADP+): EGY05_18650.
- Acetaldehyde <=> Acetate. Acetaldehyde + NAD+ + H2O <=> Acetate + NADH + H+ (R00710, EC 1.2.1.3). Catalysed by aldehyde dehydrogenase (NAD+): EGY05_10390, EGY05_13970.
- Acetaldehyde <=> Acetate. Acetaldehyde + NADP+ + H2O <=> Acetate + NADPH + H+ (R00711, EC 1.2.1.-). Catalysed by aldehyde dehydrogenase: EGY05_15505.
- (R)-S-Lactoylglutathione => (R)-Lactate. (R)-S-Lactoylglutathione + H2O <=> Glutathione + (R)-Lactate (R01736, EC 3.1.2.6). Catalysed by hydroxyacylglutathione hydrolase: EGY05_17500.
- (R)-S-Lactoylglutathione <=> Methylglyoxal. (R)-S-Lactoylglutathione <=> Glutathione + Methylglyoxal (R02530, EC 4.4.1.5). Catalysed by lactoylglutathione lyase: EGY05_01480, EGY05_01670, EGY05_12510.

Modules complete in this genome:
- CAM (Crassulacean acid metabolism), dark (M00168)
- Pyruvate oxidation, pyruvate => acetyl-CoA (M00307)
